# Folate biosynthesis - Bartonella heixiaziensis
KEGG pathway bhx00790
Organism: Bartonella heixiaziensis (Prokaryotes > Bacteria > Alphaproteobacteria > Bartonella)
Derived from the reference map by orthology, which does not show that the pathway is active here.
Only part of this genome's gene assignments is listed here.
Class: Metabolism > Metabolism of cofactors and vitamins

## Reactions
- GTP => 2,5-Diamino-6-(5-phospho-D-ribosylamino)pyrimidin-4(3H)-one. GTP + 4 H2O <=> Formate + 2,5-Diamino-6-(5-phospho-D-ribosylamino)pyrimidin-4(3H)-one + 2 Orthophosphate (R00425, EC 3.5.4.25). Catalysed by 3,4-dihydroxy 2-butanone 4-phosphate synthase / GTP cyclohydrolase II: ribB (ACRPOS_001530).
